MapMan bin: Chromatin organisation > post-translational histone modification > histone lysine methylation > class-I histone methyltransferase activities > PRC2 histone methylation complex > VRN/FIS/EMF core subcomplexes
Species: Sequoiadendron giganteum
Database: MapMan bin assignment (PLAZA 5.0)
Identifier: 12.3.3.2.1.1
Parent bin: Chromatin organisation > post-translational histone modification > histone lysine methylation > class-I histone methyltransferase activities > PRC2 histone methylation complex
Child terms with annotated genes: Chromatin organisation > post-translational histone modification > histone lysine methylation > class-I histone methyltransferase activities > PRC2 histone methylation complex > VRN/FIS/EMF core subcomplexes > component FIE (1); Chromatin organisation > post-translational histone modification > histone lysine methylation > class-I histone methyltransferase activities > PRC2 histone methylation complex > VRN/FIS/EMF core subcomplexes > component EMF2/VRN2/FIS2 (1); Chromatin organisation > post-translational histone modification > histone lysine methylation > class-I histone methyltransferase activities > PRC2 histone methylation complex > VRN/FIS/EMF core subcomplexes > catalytic component CLF/SWN/MEA (1)

Chromatin organisation > post-translational histone modification > histone lysine methylation > class-I histone methyltransferase activities > PRC2 histone methylation complex > VRN/FIS/EMF core subcomplexes > component FIE (1):
SEGI_02518

Chromatin organisation > post-translational histone modification > histone lysine methylation > class-I histone methyltransferase activities > PRC2 histone methylation complex > VRN/FIS/EMF core subcomplexes > component EMF2/VRN2/FIS2 (1):
SEGI_16877

Chromatin organisation > post-translational histone modification > histone lysine methylation > class-I histone methyltransferase activities > PRC2 histone methylation complex > VRN/FIS/EMF core subcomplexes > catalytic component CLF/SWN/MEA (1):
SEGI_15160
